# Cagra.0805s0019 targets

Organism: Capsella grandiflora
Source: PlantRegMap
Method: promoter motif matches that lie in conserved elements or pass the FunTFBS conservation filter

Targets with a functional binding site (FunTFBS) (6):
Cagra.4395s0027, Cagra.0327s0005, Cagra.15036s0052, Cagra.3807s0027, Cagra.1194s0071, Cagra.1744s0020

Targets with a motif in a conserved element (91):
Cagra.4739s0018, Cagra.1642s0085, Cagra.2243s0005, Cagra.3474s0013, Cagra.5647s0033, Cagra.0050s0067, Cagra.0495s0077, Cagra.4845s0007, Cagra.8967s0004, Cagra.9490s0012, Cagra.18800s0001, Cagra.0050s0098, Cagra.1383s0082, Cagra.1329s0008, Cagra.2625s0022, Cagra.1225s0092, Cagra.0799s0075, Cagra.2350s0061, Cagra.1629s0017, Cagra.0448s0013, Cagra.1225s0017, Cagra.1671s0139, Cagra.0690s0032, Cagra.0925s0028, Cagra.10304s0012,
Cagra.1725s0061, Cagra.0812s0025, Cagra.1696s0050, Cagra.10840s0013, Cagra.0664s0049, Cagra.1365s0094, Cagra.1671s0403, Cagra.1671s0022, Cagra.0380s0066, Cagra.0824s0002, Cagra.4739s0017, Cagra.0004s0027, Cagra.4214s0001, Cagra.0605s0006, Cagra.4243s0007, Cagra.1361s0048, Cagra.0050s0099, Cagra.1158s0002, Cagra.10277s0003, Cagra.0716s0027, Cagra.6777s0019, Cagra.0447s0008, Cagra.4395s0191, Cagra.4235s0003, Cagra.0926s0061,
Cagra.2471s0031, Cagra.0096s0029, Cagra.6845s0014, Cagra.1968s0051, Cagra.0402s0022, Cagra.0244s0009, Cagra.1062s0010, Cagra.1456s0003, Cagra.7623s0004, Cagra.0596s0036, Cagra.0995s0002, Cagra.1013s0031, Cagra.0448s0012, Cagra.1968s0120, Cagra.3823s0019, Cagra.24395s0001, Cagra.3325s0003, Cagra.4894s0034, Cagra.1681s0054, Cagra.9536s0003, Cagra.0248s0062, Cagra.0248s0024, Cagra.1637s0004, Cagra.1671s0020, Cagra.0495s0013,
Cagra.0568s0224, Cagra.2243s0006, Cagra.4031s0052, Cagra.0301s0043, Cagra.1953s0007, Cagra.1671s0125, Cagra.0062s0010, Cagra.0824s0001, Cagra.7042s0001, Cagra.7526s0020, Cagra.12609s0001, Cagra.2991s0052, Cagra.0568s0018, Cagra.0716s0013, Cagra.1535s0020, Cagra.1226s0094
